Wybutosine-tRNA(Phe) biosynthesis in Mionectes macconnelli

Class: tRNA modification. Proteins placed by automatic annotation (unreviewed entries).

Member: tRNA 4-demethylwyosine synthase (AdoMet-dependent) (EC 4.1.3.44). Genes: Tyw1 (MIOMAC_R11494, A0A7K5KH76)
  N(1)-methylguanosine(37) in tRNA(Phe) + pyruvate + S-adenosyl-L-methionine = 4-demethylwyosine(37) in tRNA(Phe) + 5'-deoxyadenosine + L-methionine + CO2 + H2O [RHEA:36347]
Member: tRNA(Phe) 7-[(3-amino-3-carboxypropyl)-4-demethylwyosine(37)-N(4)]-methyltransferase (EC 2.1.1.282). Genes: Tyw3 (MIOMAC_R08042, A0A7K5K1Y7)
  4-demethyl-7-[(3S)-3-amino-3-carboxypropyl]wyosine(37) in tRNA(Phe) + S-adenosyl-L-methionine = 7-[(3S)-3-amino-3-carboxypropyl]wyosine(37) in tRNA(Phe) + S-adenosyl-L-homocysteine + H(+) [RHEA:36635]
Member: tRNA(Phe) {7-[3-amino-3-(methoxycarbonyl)propyl]wyosine(37)-N}-methoxycarbonyltransferase (EC 2.3.1.231); tRNA(Phe) [7-(3-amino-3-carboxypropyl)wyosine(37)-O]-methyltransferase (EC 2.1.1.290). Genes: Lcmt2 (MIOMAC_R14808, A0A7K5KLW1)
  7-[(3S)-(3-amino-3-methoxycarbonyl)propyl]wyosine(37) in tRNA(Phe) + S-adenosyl-L-methionine + CO2 = wybutosine(37) in tRNA(Phe) + S-adenosyl-L-homocysteine + 2 H(+) [RHEA:37119]
  7-[(3S)-3-amino-3-carboxypropyl]wyosine(37) in tRNA(Phe) + S-adenosyl-L-methionine = 7-[(3S)-(3-amino-3-methoxycarbonyl)propyl]wyosine(37) in tRNA(Phe) + S-adenosyl-L-homocysteine [RHEA:36903]
